A KEGG organism pathway
Organism: Syntrophobacter fumaroxidans (Prokaryotes > Bacteria > Thermodesulfobacteriota > Syntrophobacter)
Genes are placed on KEGG's reference pathway by orthology. The organism may not use every step.

Reaction sequence 1
(1) Tetrahydrofolate <=> 5,10-Methylenetetrahydrofolate. 5,10-Methylenetetrahydrofolate + Glycine + H2O <=> Tetrahydrofolate + L-Serine (R00945, EC 2.1.2.1). Catalysed by glycine hydroxymethyltransferase: Sfum_1377.
(2) 5,10-Methylenetetrahydrofolate <=> 5,10-Methenyltetrahydrofolate. 5,10-Methylenetetrahydrofolate + NADP+ <=> 5,10-Methenyltetrahydrofolate + NADPH (R01220, EC 1.5.1.5). Catalysed by methylenetetrahydrofolate dehydrogenase (NADP+) / methenyltetrahydrofolate cyclohydrolase / formyltetrahydrofolate synthetase: Sfum_2687; methylenetetrahydrofolate dehydrogenase (NADP+) / methenyltetrahydrofolate cyclohydrolase: Sfum_2686.
(3) 5,10-Methenyltetrahydrofolate <=> 10-Formyltetrahydrofolate. 5,10-Methenyltetrahydrofolate + H2O <=> 10-Formyltetrahydrofolate + H+ (R01655, EC 3.5.4.9). Catalysed by methylenetetrahydrofolate dehydrogenase (NADP+) / methenyltetrahydrofolate cyclohydrolase / formyltetrahydrofolate synthetase: Sfum_2687; methylenetetrahydrofolate dehydrogenase (NADP+) / methenyltetrahydrofolate cyclohydrolase: Sfum_2686.
(4) 10-Formyltetrahydrofolate <=> Tetrahydrofolate. Tetrahydrofolate + Formate + ATP <=> ADP + Orthophosphate + 10-Formyltetrahydrofolate (R00943, EC 6.3.4.3). Catalysed by methylenetetrahydrofolate dehydrogenase (NADP+) / methenyltetrahydrofolate cyclohydrolase / formyltetrahydrofolate synthetase: Sfum_2687.

Reaction sequence 2 (genes listed for only part of it)
(1) L-Methionine => S-Adenosyl-L-methionine. Orthophosphate + Diphosphate + S-Adenosyl-L-methionine <=> ATP + L-Methionine + H2O (R00177, EC 2.5.1.6). Catalysed by S-adenosylmethionine synthetase: Sfum_0367.
(2) S-Adenosyl-L-methionine => S-Adenosyl-L-homocysteine. S-Adenosyl-L-methionine + DNA cytosine <=> S-Adenosyl-L-homocysteine + 5-Methylcytosine in DNA (R04858, EC 2.1.1.37). Catalysed by DNA (cytosine-5)-methyltransferase 1: Sfum_1322, Sfum_2797, Sfum_3845.
(3) S-Adenosyl-L-homocysteine => L-Homocysteine. S-Adenosyl-L-homocysteine + H2O <=> Adenosine + L-Homocysteine (R00192, EC 3.13.2.1). Catalysed by adenosylhomocysteinase: Sfum_0366.
(4) L-Serine + L-Homocysteine => L-Cystathionine. Reaction R01290. No gene is listed for this step.

Further reactions
  5,10-Methylenetetrahydrofolate <=> Tetrahydrofolate. 5,10-Methylenetetrahydrofolate + dUMP + NADPH + H+ <=> Tetrahydrofolate + dTMP + NADP+ (R06613, EC 2.1.1.148). Catalysed by thymidylate synthase (FAD): Sfum_0400.
  5,10-Methylenetetrahydrofolate => 5-Methyltetrahydrofolate. 5-Methyltetrahydrofolate + NAD+ <=> 5,10-Methylenetetrahydrofolate + NADH + H+ (R07168, EC 1.5.1.54). Catalysed by methylenetetrahydrofolate reductase (NADH): Sfum_3130.
  Folinic acid => 5,10-Methenyltetrahydrofolate. ATP + Folinic acid + H+ <=> ADP + Orthophosphate + 5,10-Methenyltetrahydrofolate (R02301, EC 6.3.3.2). Catalysed by 5-formyltetrahydrofolate cyclo-ligase: Sfum_0477.
  5,10-Methenyltetrahydrofolate => Tetrahydrofolate. 5'-Phosphoribosylglycinamide + 5,10-Methenyltetrahydrofolate + H2O <=> 5'-Phosphoribosyl-N-formylglycinamide + Tetrahydrofolate (R04326, EC 2.1.2.2). Catalysed by phosphoribosylglycinamide formyltransferase 1: Sfum_0434, Sfum_1185.
  10-Formyltetrahydrofolate <=> Tetrahydrofolate. 10-Formyltetrahydrofolate + 5'-Phosphoribosylglycinamide <=> Tetrahydrofolate + 5'-Phosphoribosyl-N-formylglycinamide (R04325, EC 2.1.2.2). Catalysed by phosphoribosylglycinamide formyltransferase 1: Sfum_0434, Sfum_1185.
  10-Formyltetrahydrofolate <=> Tetrahydrofolate. 10-Formyltetrahydrofolate + 1-(5'-Phosphoribosyl)-5-amino-4-imidazolecarboxamide <=> Tetrahydrofolate + 1-(5'-Phosphoribosyl)-5-formamido-4-imidazolecarboxamide (R04560, EC 2.1.2.3). Catalysed by phosphoribosylaminoimidazolecarboxamide formyltransferase / IMP cyclohydrolase: Sfum_3083.

Other genes on the map
  Sfum_2645: dihydrolipoamide dehydrogenase [K00382; EC 1.8.1.4]
  Sfum_3549: dihydrolipoamide dehydrogenase [K00382; EC 1.8.1.4]

Name of this pathway: One carbon pool by folate - Syntrophobacter fumaroxidans
KEGG pathway sfu00670
Class: Metabolism > Metabolism of cofactors and vitamins

Modules complete in this genome
  C1-unit interconversion, prokaryotes (M00140)
  C1-unit interconversion, eukaryotes (M00141)
